A KEGG organism pathway
Organism: Candidatus Nanopelagicus abundans (Prokaryotes > Bacteria > Actinomycetota > Nanopelagicus)
The steps and any description are KEGG's general ones. This genome's genes are matched to them by orthology.
Only part of this genome's gene assignments is listed here.

## Reactions
L-Isoleucine => L-Isoleucyl-tRNA(Ile). ATP + L-Isoleucine + tRNA(Ile) <=> AMP + Diphosphate + L-Isoleucyl-tRNA(Ile) (R03656, EC 6.1.1.5). Catalysed by isoleucyl-tRNA synthetase: B1sIIB91_03470.
L-Methionine => L-Methionyl-tRNA. ATP + L-Methionine + tRNA(Met) <=> AMP + Diphosphate + L-Methionyl-tRNA (R03659, EC 6.1.1.10). Catalysed by methionyl-tRNA synthetase: B1sIIB91_05115.
L-Methionyl-tRNA + 10-Formyltetrahydrofolate <=> Tetrahydrofolate + N-Formylmethionyl-tRNA (R03940, EC 2.1.2.9). Catalysed by methionyl-tRNA formyltransferase: B1sIIB91_02885.
L-Threonine => L-Threonyl-tRNA(Thr). ATP + L-Threonine + tRNA(Thr) <=> AMP + Diphosphate + L-Threonyl-tRNA(Thr) (R03663, EC 6.1.1.3). Catalysed by threonyl-tRNA synthetase: B1sIIB91_02645.

## Other genes on the map
B1sIIB91_05575: tRNA-Asp [K14221]
B1sIIB91_05580: tRNA-Phe [K14231]
B1sIIB91_00485: tRNA-Trp [K14235]

The pathway described above: Aminoacyl-tRNA biosynthesis - Candidatus Nanopelagicus abundans
KEGG pathway nab00970
Class: Genetic Information Processing > Translation
